Pyruvate fermentation to lactate in Streptococcus danieliae

Class: Fermentation. Proteins placed by automatic annotation (unreviewed entries).

Sub-pathway: (S)-lactate from pyruvate
Step 1 of 1: L-lactate dehydrogenase (EC 1.1.1.27). Genes: ldh (HZY93_05540, A0A7Z0RQY2)
  (S)-lactate + NAD(+) = pyruvate + NADH + H(+) [RHEA:23444]
